MapMan bin: Phytohormone action > brassinosteroid
Species: Beta vulgaris subsp. vulgaris
Database: MapMan bin assignment (MapMan store resource 534)
Identifier: 11.3
Parent bin: Phytohormone action
Child terms with annotated genes: Phytohormone action > brassinosteroid > biosynthesis (6); Phytohormone action > brassinosteroid > perception and signal transduction (22); Phytohormone action > brassinosteroid > conjugation and degradation (3)

Phytohormone action > brassinosteroid > biosynthesis (6):
- bv2_028060_qzcm
- bv6_129580_xaoe
- bv6_137400_tnss
- bv7_176680_hhum
- bv8_195420_ppic
- bv9_216900_umzp

Phytohormone action > brassinosteroid > perception and signal transduction (22):
bv1_004840_ckcj, bv1_013030_fxre, bv1_021950_mggg, bv1_021970_yuak, bv1_022700_dxas, bv1_022890_iikq, bv2_024180_rznk, bv4_085230_yfzt, bv4_086190_uwnr, bv5_103320_zryh, bv5_106280_zmep, bv5_123240_uoje, bv6_131900_kgwr, bv6_133570_nwxn, bv6_137710_nyuw, bv7_165840_echw, bv7_171210_khso, bv7_172980_iiao, bv8_181040_gqru, bv8_201060_epwr, bv9_209060_sdag, bv9_212860_gqnp

Phytohormone action > brassinosteroid > conjugation and degradation (3):
bv9_220010_kdtt bv2_031210_atts bv6_139880_uaap
